Organism: Solanum lycopersicum
Source: MapMan bin assignment (MapMan store resource 539)

Subgroup 1 (1):
- LOC101250591 (phosphatidylinositol 3-kinase, root isoform)

Subgroup 2 (10):
- LOC101246219 (phosphatidylinositol 4-phosphate 5-kinase 6-like)
- LOC101249317 (phosphatidylinositol 4-phosphate 5-kinase 6-like)
- LOC101251739 (phosphatidylinositol 4-phosphate 5-kinase 2)
- LOC101253180 (phosphatidylinositol 4-phosphate 5-kinase 1-like)
- LOC101254537 (phosphatidylinositol 4-phosphate 5-kinase 8)
- LOC101255328 (phosphatidylinositol 4-phosphate 5-kinase 9)
- LOC101265480 (phosphatidylinositol 4-phosphate 5-kinase 6-like)
- Solyc09g055130
- Solyc10g080750
- Solyc10g086320

Complex (11):
LOC101249681, Solyc01g087440, LOC101258948, LOC101248015, LOC101263661, LOC101246912, LOC101250362, LOC101264727, Solyc11g043120, LOC101244087, Solyc09g072650

Subgroup 4 (1):
LOC101248349

Subgroup 5 (7):
LOC101246431, LOC101252721, LOC101253609, LOC101254892, LOC101256074, LOC101257767, Solyc10g078170

MapMan bin: Multi-process regulation > phosphatidylinositol and inositol phosphate system > biosynthesis > phosphatidylinositol kinase activities
Identifier: 27.6.1.4
Parent bin: Multi-process regulation > phosphatidylinositol and inositol phosphate system > biosynthesis
Child terms with annotated genes: Multi-process regulation > phosphatidylinositol and inositol phosphate system > biosynthesis > phosphatidylinositol kinase activities > phosphatidylinositol 3-kinase (VPS34) (1); Multi-process regulation > phosphatidylinositol and inositol phosphate system > biosynthesis > phosphatidylinositol kinase activities > phosphatidylinositol 4-phosphate 5-kinase (PIP5K) (10); Multi-process regulation > phosphatidylinositol and inositol phosphate system > biosynthesis > phosphatidylinositol kinase activities > phosphatidylinositol 4-kinase complex (11); Multi-process regulation > phosphatidylinositol and inositol phosphate system > biosynthesis > phosphatidylinositol kinase activities > phosphatidylinositol 4-kinase (PI4K-beta) (1); Multi-process regulation > phosphatidylinositol and inositol phosphate system > biosynthesis > phosphatidylinositol kinase activities > phosphatidylinositol 4-kinase (PI4K-gamma) (7)
